Organism: Trifolium pratense
Source: MapMan bin assignment (PLAZA 5.0)

Genes assigned to this bin (1):
- TPR.G37503

MapMan bin: Protein biosynthesis > ribosome biogenesis > small ribosomal subunit (SSU) > SSU processome > pre-40S ribosomal subunit nuclear assembly > MPP10 module > assembly factor (Mpp10)
Identifier: 17.1.3.2.1.1.3
Parent bin: Protein biosynthesis > ribosome biogenesis > small ribosomal subunit (SSU) > SSU processome > pre-40S ribosomal subunit nuclear assembly > MPP10 module
